A KEGG organism pathway
Organism: Burkholderia contaminans (Prokaryotes > Bacteria > Betaproteobacteria > Burkholderia)
The steps and any description are KEGG's general ones. This genome's genes are matched to them by orthology.

## Reaction sequence 1
1) 5-Phospho-alpha-D-ribose 1-diphosphate + L-Glutamine => 5-Phosphoribosylamine. 5-Phosphoribosylamine + Diphosphate + L-Glutamate <=> L-Glutamine + 5-Phospho-alpha-D-ribose 1-diphosphate + H2O (R01072, EC 2.4.2.14). Catalysed by amidophosphoribosyltransferase: NL30_07365.
2) 5-Phosphoribosylamine => 5'-Phosphoribosylglycinamide. ATP + 5-Phosphoribosylamine + Glycine <=> ADP + Orthophosphate + 5'-Phosphoribosylglycinamide (R04144, EC 6.3.4.13). Catalysed by phosphoribosylamine---glycine ligase: NL30_29520.
3) 5'-Phosphoribosylglycinamide => 5'-Phosphoribosyl-N-formylglycinamide. 10-Formyltetrahydrofolate + 5'-Phosphoribosylglycinamide <=> Tetrahydrofolate + 5'-Phosphoribosyl-N-formylglycinamide (R04325, EC 2.1.2.2). Catalysed by phosphoribosylglycinamide formyltransferase 1: NL30_30800. Alternatively: Formate + ATP + 5'-Phosphoribosylglycinamide <=> ADP + Orthophosphate + 5'-Phosphoribosyl-N-formylglycinamide (R06974, EC 6.3.1.21). Catalysed by phosphoribosylglycinamide formyltransferase 2: NL30_29640.
4) 5'-Phosphoribosyl-N-formylglycinamide => 2-(Formamido)-N1-(5'-phosphoribosyl)acetamidine. ATP + 5'-Phosphoribosyl-N-formylglycinamide + L-Glutamine + H2O <=> ADP + Orthophosphate + 2-(Formamido)-N1-(5'-phosphoribosyl)acetamidine + L-Glutamate (R04463, EC 6.3.5.3). Catalysed by phosphoribosylformylglycinamidine synthase: NL30_13230.
5) 2-(Formamido)-N1-(5'-phosphoribosyl)acetamidine => Aminoimidazole ribotide. ATP + 2-(Formamido)-N1-(5'-phosphoribosyl)acetamidine <=> ADP + Orthophosphate + Aminoimidazole ribotide (R04208, EC 6.3.3.1). Catalysed by phosphoribosylformylglycinamidine cyclo-ligase: NL30_11915.
6) Aminoimidazole ribotide => 5-Carboxyamino-1-(5-phospho-D-ribosyl)imidazole. ATP + Aminoimidazole ribotide + HCO3- <=> ADP + Orthophosphate + 5-Carboxyamino-1-(5-phospho-D-ribosyl)imidazole (R07404, EC 6.3.4.18). Catalysed by 5-(carboxyamino)imidazole ribonucleotide synthase: NL30_26185.
7) 5-Carboxyamino-1-(5-phospho-D-ribosyl)imidazole <=> 1-(5-Phospho-D-ribosyl)-5-amino-4-imidazolecarboxylate (R07405, EC 5.4.99.18). Catalysed by 5-(carboxyamino)imidazole ribonucleotide mutase: NL30_26190.
8) 1-(5-Phospho-D-ribosyl)-5-amino-4-imidazolecarboxylate <=> 1-(5'-Phosphoribosyl)-5-amino-4-(N-succinocarboxamide)-imidazole. ATP + 1-(5-Phospho-D-ribosyl)-5-amino-4-imidazolecarboxylate + L-Aspartate <=> ADP + Orthophosphate + 1-(5'-Phosphoribosyl)-5-amino-4-(N-succinocarboxamide)-imidazole (R04591, EC 6.3.2.6). Catalysed by phosphoribosylaminoimidazole-succinocarboxamide synthase: NL30_26195.
9) 1-(5'-Phosphoribosyl)-5-amino-4-(N-succinocarboxamide)-imidazole <=> 1-(5'-Phosphoribosyl)-5-amino-4-imidazolecarboxamide. 1-(5'-Phosphoribosyl)-5-amino-4-(N-succinocarboxamide)-imidazole <=> Fumarate + 1-(5'-Phosphoribosyl)-5-amino-4-imidazolecarboxamide (R04559, EC 4.3.2.2). Catalysed by adenylosuccinate lyase: NL30_20770.
10) 1-(5'-Phosphoribosyl)-5-amino-4-imidazolecarboxamide => 1-(5'-Phosphoribosyl)-5-formamido-4-imidazolecarboxamide. 10-Formyltetrahydrofolate + 1-(5'-Phosphoribosyl)-5-amino-4-imidazolecarboxamide <=> Tetrahydrofolate + 1-(5'-Phosphoribosyl)-5-formamido-4-imidazolecarboxamide (R04560, EC 2.1.2.3). Catalysed by phosphoribosylaminoimidazolecarboxamide formyltransferase / IMP cyclohydrolase: purH (NL30_20645).
11) 1-(5'-Phosphoribosyl)-5-formamido-4-imidazolecarboxamide <=> IMP. IMP + H2O <=> 1-(5'-Phosphoribosyl)-5-formamido-4-imidazolecarboxamide (R01127, EC 3.5.4.10). Catalysed by phosphoribosylaminoimidazolecarboxamide formyltransferase / IMP cyclohydrolase: purH.

## Reaction sequence 2 (genes listed for only part of it)
1) AMP => IMP. Reaction R00181. No gene is listed for this step.
2) IMP => Inosine. IMP + H2O <=> Inosine + Orthophosphate (R01126, EC 3.1.3.5). Catalysed by 5'/3'-nucleotidase: NL30_24180, NL30_13715.
3) From the substrate of step 1: AMP => Adenosine. AMP + H2O <=> Adenosine + Orthophosphate (R00183, EC 3.1.3.5). Catalysed by 5'/3'-nucleotidase: NL30_24180, NL30_13715.
4) Adenosine => Inosine. Adenosine + H2O <=> Inosine + Ammonia (R01560, EC 3.5.4.4). Catalysed by purine-nucleoside/S-methyl-5'-thioadenosine phosphorylase / adenosine deaminase: NL30_13870.
5) Inosine <=> Hypoxanthine. Inosine + Orthophosphate <=> Hypoxanthine + alpha-D-Ribose 1-phosphate (R01863, EC 2.4.2.1). Catalysed by purine-nucleoside/S-methyl-5'-thioadenosine phosphorylase / adenosine deaminase: NL30_13870; purine/pyrimidine-nucleoside phosphorylase: NL30_03535.
6) Hypoxanthine => Xanthine. Hypoxanthine + NAD+ + H2O <=> Xanthine + NADH + H+ (R01768, EC 1.17.1.4). Catalysed by xanthine dehydrogenase YagR molybdenum-binding subunit: NL30_27860; xanthine dehydrogenase YagS FAD-binding subunit: NL30_27865; xanthine dehydrogenase small subunit: NL30_11630; xanthine dehydrogenase large subunit: NL30_11625; xanthine dehydrogenase YagT iron-sulfur-binding subunit: NL30_27870, NL30_04525.
7) Xanthine => Urate. Xanthine + NAD+ + H2O <=> Urate + NADH + H+ (R02103, EC 1.17.1.4). Catalysed by xanthine dehydrogenase YagR molybdenum-binding subunit: NL30_27860; xanthine dehydrogenase YagS FAD-binding subunit: NL30_27865; xanthine dehydrogenase small subunit: NL30_11630; xanthine dehydrogenase large subunit: NL30_11625; xanthine dehydrogenase YagT iron-sulfur-binding subunit: NL30_27870, NL30_04525.

## Reaction sequence 3
1) IMP => Xanthosine 5'-phosphate. IMP + NAD+ + H2O <=> Xanthosine 5'-phosphate + NADH + H+ (R01130, EC 1.1.1.205). Catalysed by IMP dehydrogenase: NL30_12845.
2) Xanthosine 5'-phosphate => GMP. ATP + Xanthosine 5'-phosphate + Ammonia <=> AMP + Diphosphate + GMP (R01230, EC 6.3.5.2). Catalysed by GMP synthase (glutamine-hydrolysing): NL30_19150, guaA (NL30_12855). Alternatively: ATP + Xanthosine 5'-phosphate + L-Glutamine + H2O <=> AMP + Diphosphate + GMP + L-Glutamate (R01231, EC 6.3.5.2). Catalysed by GMP synthase (glutamine-hydrolysing): NL30_19150, guaA.
3) GMP <=> GDP. ATP + GMP <=> ADP + GDP (R00332, EC 2.7.4.8). Catalysed by guanylate kinase: NL30_10700.
4) GDP <=> GTP. ATP + GDP <=> ADP + GTP (R00330, EC 2.7.4.6). Catalysed by nucleoside-diphosphate kinase: NL30_13755.

## Reaction sequence 4
1) IMP => N6-(1,2-Dicarboxyethyl)-AMP. GTP + IMP + L-Aspartate <=> GDP + Orthophosphate + N6-(1,2-Dicarboxyethyl)-AMP (R01135, EC 6.3.4.4). Catalysed by adenylosuccinate synthase: NL30_33655, NL30_13825.
2) N6-(1,2-Dicarboxyethyl)-AMP => AMP. N6-(1,2-Dicarboxyethyl)-AMP <=> Fumarate + AMP (R01083, EC 4.3.2.2). Catalysed by adenylosuccinate lyase: NL30_20770.
3) AMP <=> ADP. ATP + AMP <=> 2 ADP (R00127, EC 2.7.4.3). Catalysed by adenylate kinase: NL30_15740.
4) ADP <=> ATP. ATP + NDP <=> ADP + Nucleoside triphosphate (R00331, EC 2.7.4.6). Catalysed by nucleoside-diphosphate kinase: NL30_13755.

## Reaction sequence 5
1) ADP => dADP. dADP + Thioredoxin disulfide + H2O <=> Thioredoxin + ADP (R02017, EC 1.17.4.1). Catalysed by ribonucleoside-diphosphate reductase alpha chain: NL30_21110, NL30_32020; ribonucleoside-diphosphate reductase beta chain: NL30_21105.
2) dADP <=> dATP. ATP + dADP <=> ADP + dATP (R01137, EC 2.7.4.6). Catalysed by nucleoside-diphosphate kinase: NL30_13755.
3) New starting compound: GDP => dGDP. dGDP + Thioredoxin disulfide + H2O <=> GDP + Thioredoxin (R02019, EC 1.17.4.1). Catalysed by ribonucleoside-diphosphate reductase alpha chain: NL30_21110, NL30_32020; ribonucleoside-diphosphate reductase beta chain: NL30_21105.
4) dGDP <=> dGTP. ATP + dGDP <=> ADP + dGTP (R01857, EC 2.7.4.6). Catalysed by nucleoside-diphosphate kinase: NL30_13755.
5) New starting compound: CDP => dCDP. dCDP + Thioredoxin disulfide + H2O <=> Thioredoxin + CDP (R02024, EC 1.17.4.1). Catalysed by ribonucleoside-diphosphate reductase alpha chain: NL30_21110, NL30_32020; ribonucleoside-diphosphate reductase beta chain: NL30_21105.
6) dCDP => dCTP. ATP + dCDP <=> ADP + dCTP (R02326, EC 2.7.4.6). Catalysed by nucleoside-diphosphate kinase: NL30_13755.
7) New starting compound: UDP => dUDP. dUDP + Thioredoxin disulfide + H2O <=> Thioredoxin + UDP (R02018, EC 1.17.4.1). Catalysed by ribonucleoside-diphosphate reductase alpha chain: NL30_21110, NL30_32020; ribonucleoside-diphosphate reductase beta chain: NL30_21105.
8) dUDP => dUTP. ATP + dUDP <=> ADP + dUTP (R02331, EC 2.7.4.6). Catalysed by nucleoside-diphosphate kinase: NL30_13755.

## Reaction sequence 6
1) GMP => Guanosine. GMP + H2O <=> Guanosine + Orthophosphate (R01227, EC 3.1.3.5). Catalysed by 5'/3'-nucleotidase: NL30_24180, NL30_13715.
2) Guanosine <=> Guanine. Guanosine + Orthophosphate <=> Guanine + alpha-D-Ribose 1-phosphate (R02147, EC 2.4.2.1). Catalysed by purine-nucleoside/S-methyl-5'-thioadenosine phosphorylase / adenosine deaminase: NL30_13870; purine/pyrimidine-nucleoside phosphorylase: NL30_03535.
3) Guanine => Xanthine. Guanine + H2O <=> Xanthine + Ammonia (R01676, EC 3.5.4.3). Catalysed by guanine deaminase: NL30_10575.
4) Xanthine => Urate. Reaction R02103 (NL30_27860, NL30_27865, NL30_11630, NL30_11625, NL30_27870, NL30_04525), as in step 7 of reaction sequence 2.

## Reaction sequence 7 (genes listed for only part of it)
1) Xanthine => Urate. Reaction R02103 (NL30_27860, NL30_27865, NL30_11630, NL30_11625, NL30_27870, NL30_04525), as in step 7 of reaction sequence 2.
2) Urate => 5-Hydroxyisourate. Reaction R02106 or R09514. No gene is listed for this step.
3) 5-Hydroxyisourate => 5-Hydroxy-2-oxo-4-ureido-2,5-dihydro-1H-imidazole-5-carboxylate. 5-Hydroxyisourate + H2O <=> 5-Hydroxy-2-oxo-4-ureido-2,5-dihydro-1H-imidazole-5-carboxylate (R06601, EC 3.5.2.17). Catalysed by 5-hydroxyisourate hydrolase: NL30_13000.
4) 5-Hydroxy-2-oxo-4-ureido-2,5-dihydro-1H-imidazole-5-carboxylate => (S)-Allantoin. 5-Hydroxy-2-oxo-4-ureido-2,5-dihydro-1H-imidazole-5-carboxylate <=> (S)-Allantoin + CO2 (R06604, EC 4.1.1.97). Catalysed by 2-oxo-4-hydroxy-4-carboxy-5-ureidoimidazoline decarboxylase: NL30_12965.
5) (S)-Allantoin <=> Allantoate. (S)-Allantoin + H2O <=> Allantoate (R02425, EC 3.5.2.5). Catalysed by allantoinase: NL30_12960.
6) Allantoate <=> Urea. Allantoate + H2O <=> (S)-Ureidoglycolate + Urea (R02422, EC 3.5.3.4). Catalysed by allantoicase: NL30_20865, NL30_12970.

## Further reactions
* D-Ribose 5-phosphate => 5-Phospho-alpha-D-ribose 1-diphosphate. ATP + D-Ribose 5-phosphate <=> AMP + 5-Phospho-alpha-D-ribose 1-diphosphate (R01049, EC 2.7.6.1). Catalysed by ribose-phosphate pyrophosphokinase: NL30_27105.
* 1-(5'-Phosphoribosyl)-5-amino-4-imidazolecarboxamide <=> 5-Amino-4-imidazolecarboxyamide. 1-(5'-Phosphoribosyl)-5-amino-4-imidazolecarboxamide + Diphosphate <=> 5-Amino-4-imidazolecarboxyamide + 5-Phospho-alpha-D-ribose 1-diphosphate (R04378, EC 2.4.2.7). Catalysed by adenine phosphoribosyltransferase: NL30_27010.
* AMP => Adenine. AMP + H2O <=> Adenine + D-Ribose 5-phosphate (R00182, EC 3.2.2.4). Catalysed by AMP nucleosidase: NL30_07850.
* Adenine => Hypoxanthine. Adenine + H2O <=> Hypoxanthine + Ammonia (R01244, EC 3.5.4.2). Catalysed by adenine deaminase: NL30_10565.
* Hypoxanthine => IMP. IMP + Diphosphate <=> Hypoxanthine + 5-Phospho-alpha-D-ribose 1-diphosphate (R01132, EC 2.4.2.8). Catalysed by hypoxanthine phosphoribosyltransferase: NL30_21135.
* dAMP <=> dADP. ATP + dAMP <=> ADP + dADP (R01547, EC 2.7.4.3). Catalysed by adenylate kinase: NL30_15740.
* dAMP <=> Deoxyadenosine. dAMP + H2O <=> Deoxyadenosine + Orthophosphate (R02088, EC 3.1.3.5). Catalysed by 5'/3'-nucleotidase: NL30_24180, NL30_13715.
* AMP <=> Adenine. AMP + Diphosphate <=> Adenine + 5-Phospho-alpha-D-ribose 1-diphosphate (R00190, EC 2.4.2.7). Catalysed by adenine phosphoribosyltransferase: NL30_27010.
* Adenosine <=> AMP. ATP + Adenosine <=> ADP + AMP (R00185, EC 2.7.1.20). Catalysed by adenosine kinase: NL30_21090.
* Adenosine <=> Adenine. Adenosine + Orthophosphate <=> Adenine + alpha-D-Ribose 1-phosphate (R01561, EC 2.4.2.1). Catalysed by purine-nucleoside/S-methyl-5'-thioadenosine phosphorylase / adenosine deaminase: NL30_13870; purine/pyrimidine-nucleoside phosphorylase: NL30_03535.
* Xanthine => Xanthosine 5'-phosphate. Xanthosine 5'-phosphate + Diphosphate <=> Xanthine + 5-Phospho-alpha-D-ribose 1-diphosphate (R02142, EC 2.4.2.8). Catalysed by hypoxanthine phosphoribosyltransferase: NL30_21135.
* Xanthosine 5'-phosphate => Xanthosine. Xanthosine 5'-phosphate + H2O <=> Xanthosine + Orthophosphate (R02719, EC 3.1.3.5). Catalysed by 5'/3'-nucleotidase: NL30_24180, NL30_13715.
* Xanthosine <=> Xanthine. Xanthosine + Orthophosphate <=> Xanthine + alpha-D-Ribose 1-phosphate (R02297, EC 2.4.2.1). Catalysed by purine/pyrimidine-nucleoside phosphorylase: NL30_03535.
* (S)-Allantoin <=> (R)(-)-Allantoin (R03925, EC 5.1.99.3). Catalysed by allantoin racemase: NL30_06965, NL30_12955.
* (S)-Ureidoglycine => (S)-Ureidoglycolate. (S)-Ureidoglycine + H2O <=> (S)-Ureidoglycolate + Ammonia (R05554, EC 3.5.3.26). Catalysed by (S)-ureidoglycine aminohydrolase: NL30_16965.
* (S)-Ureidoglycolate <=> Urea + Glyoxylate. (S)-Ureidoglycolate <=> Glyoxylate + Urea (R00776, EC 4.3.2.3). Catalysed by ureidoglycolate lyase: NL30_20860, NL30_12975; ureidoglycolate lyase: NL30_17410.
* Urea => HCO3- + Ammonia. Urea + 2 H2O <=> HCO3- + 2 Ammonia (R13420, EC 3.5.1.5). Catalysed by urease subunit alpha: ureC (NL30_11245); urease subunit beta: ureB (NL30_11240); urease subunit gamma: ureA (NL30_11235).
* P1,P4-Bis(5'-adenosyl)tetraphosphate => ADP. P1,P4-Bis(5'-adenosyl)tetraphosphate + H2O <=> 2 ADP (R00125, EC 3.6.1.41). Catalysed by bis(5'-nucleosyl)-tetraphosphatase (symmetrical): NL30_11415.
* 3',5'-Cyclic AMP => AMP. 3',5'-Cyclic AMP + H2O <=> AMP (R00191, EC 3.1.4.53). Catalysed by 3',5'-cyclic-AMP phosphodiesterase: NL30_09515.
* Guanine => GMP. GMP + Diphosphate <=> Guanine + 5-Phospho-alpha-D-ribose 1-diphosphate (R01229, EC 2.4.2.8). Catalysed by hypoxanthine phosphoribosyltransferase: NL30_21135.
* dGTP => dGMP. dGTP + H2O <=> dGMP + Diphosphate (R01855, EC 3.6.1.-). Catalysed by XTP/dITP diphosphohydrolase: NL30_10715.
* dGMP <=> Deoxyguanosine. dGMP + H2O <=> Deoxyguanosine + Orthophosphate (R01968, EC 3.1.3.5). Catalysed by 5'/3'-nucleotidase: NL30_24180, NL30_13715.
* dGMP <=> dGDP. ATP + dGMP <=> ADP + dGDP (R02090, EC 2.7.4.8). Catalysed by guanylate kinase: NL30_10700.
* N6-Succino-2-amino-2'-deoxyadenylate => dZMP. N6-Succino-2-amino-2'-deoxyadenylate <=> dZMP + Fumarate (R12851, EC 4.3.2.2). Catalysed by adenylosuccinate lyase: NL30_20770.
* dZMP => dZDP. dZMP + ATP <=> dZDP + ADP (R12852, EC 2.7.4.8). Catalysed by guanylate kinase: NL30_10700.
* dZDP => dZTP. dZDP + ATP <=> dZTP + ADP (R12853, EC 2.7.4.6). Catalysed by nucleoside-diphosphate kinase: NL30_13755.
* dGTP => Deoxyguanosine. dGTP + H2O <=> Deoxyguanosine + Triphosphate (R01856, EC 3.1.5.1). Catalysed by dGTPase: NL30_19780.
* GTP => Guanosine 3'-diphosphate 5'-triphosphate. ATP + GTP <=> AMP + Guanosine 3'-diphosphate 5'-triphosphate (R00429, EC 2.7.6.5). Catalysed by GTP pyrophosphokinase: NL30_08350; GTP diphosphokinase / guanosine-3',5'-bis(diphosphate) 3'-diphosphatase: NL30_10690, NL30_33520.
* Guanosine 3'-diphosphate 5'-triphosphate <=> Guanosine 3',5'-bis(diphosphate). Guanosine 3'-diphosphate 5'-triphosphate + H2O <=> Guanosine 3',5'-bis(diphosphate) + Orthophosphate (R03409, EC 3.6.1.11, 3.6.1.40). Catalysed by exopolyphosphatase / guanosine-5'-triphosphate,3'-diphosphate pyrophosphatase: NL30_09125.
* Guanosine 3',5'-bis(diphosphate) <=> GDP. Guanosine 3',5'-bis(diphosphate) + H2O <=> GDP + Diphosphate (R00336, EC 3.1.7.2). Catalysed by GTP diphosphokinase / guanosine-3',5'-bis(diphosphate) 3'-diphosphatase: NL30_10690, NL30_33520.
* IDP <=> ITP. ATP + IDP <=> ADP + ITP (R00722, EC 2.7.4.6). Catalysed by nucleoside-diphosphate kinase: NL30_13755.
* ITP => IMP. ITP + H2O <=> IMP + Diphosphate (R00720, EC 3.6.1.66). Catalysed by XTP/dITP diphosphohydrolase: NL30_10715.
* ADP-ribose => D-Ribose 5-phosphate. ADP-ribose + H2O <=> AMP + D-Ribose 5-phosphate (R01054, EC 3.6.1.13, 3.6.1.-). Catalysed by ADP-ribose diphosphatase: NL30_29210.
* alpha-D-Ribose 1-phosphate <=> D-Ribose 5-phosphate (R01057, EC 5.4.2.2). Catalysed by phosphomannomutase / phosphoglucomutase: NL30_11280.
* XTP => Xanthosine 5'-phosphate. XTP + H2O <=> Xanthosine 5'-phosphate + Diphosphate (R02720, EC 3.6.1.66). Catalysed by XTP/dITP diphosphohydrolase: NL30_10715.
* dIDP <=> dITP. ATP + dIDP <=> ADP + dITP (R03530, EC 2.7.4.6). Catalysed by nucleoside-diphosphate kinase: NL30_13755.
* dITP => 2'-Deoxyinosine 5'-phosphate. dITP + H2O <=> 2'-Deoxyinosine 5'-phosphate + Diphosphate (R03531, EC 3.6.1.66). Catalysed by XTP/dITP diphosphohydrolase: NL30_10715.
* 2',3'-Cyclic AMP => 3'-AMP. 2',3'-Cyclic AMP + H2O <=> 3'-AMP (R03537, EC 3.1.4.16). Catalysed by 2',3'-cyclic-nucleotide 2'-phosphodiesterase / 3'-nucleotidase: NL30_27595.
* 3'-AMP => Adenosine. 3'-AMP + H2O <=> Adenosine + Orthophosphate (R01562, EC 3.1.3.6). Catalysed by 2',3'-cyclic-nucleotide 2'-phosphodiesterase / 3'-nucleotidase: NL30_27595; 5'/3'-nucleotidase: NL30_24180, NL30_13715.
* 2',3'-Cyclic GMP => Guanosine 3'-phosphate. 2',3'-Cyclic GMP + H2O <=> Guanosine 3'-phosphate (R05135, EC 3.1.4.16). Catalysed by 2',3'-cyclic-nucleotide 2'-phosphodiesterase / 3'-nucleotidase: NL30_27595.
* Guanosine 3'-phosphate => Guanosine. Guanosine 3'-phosphate + H2O <=> Guanosine + Orthophosphate (R02148, EC 3.1.3.6). Catalysed by 2',3'-cyclic-nucleotide 2'-phosphodiesterase / 3'-nucleotidase: NL30_27595; 5'/3'-nucleotidase: NL30_24180, NL30_13715.
* Sulfate => Adenylyl sulfate. ATP + Sulfate <=> Diphosphate + Adenylyl sulfate (R00529, EC 2.7.7.4). Catalysed by bifunctional enzyme CysN/CysC: NL30_25600; sulfate adenylyltransferase subunit 1: NL30_30600; sulfate adenylyltransferase subunit 2: NL30_25605, NL30_30605.
* Adenylyl sulfate => 3'-Phosphoadenylyl sulfate. ATP + Adenylyl sulfate <=> ADP + 3'-Phosphoadenylyl sulfate (R00509, EC 2.7.1.25). Catalysed by adenylylsulfate kinase: NL30_11875; bifunctional enzyme CysN/CysC: NL30_25600.

## Compounds on the reference map, across all species
ATP; ADP; CO2; Ammonia; AMP; GDP; Glycine; DNA; GTP; RNA; Glyoxylate; 3'-Phosphoadenylyl sulfate; Adenosine 3',5'-bisphosphate; Sulfate; L-Glutamine; ITP; Urea; IDP; D-Ribose 5-phosphate; 5-Phospho-alpha-D-ribose 1-diphosphate; IMP; dATP; GMP; Adenine; Carbamoyl phosphate; dADP; Oxalate; Adenosine; Adenylyl sulfate; Guanine; Hypoxanthine; dGTP; HCO3-; Inosine; ADP-ribose; Deoxyguanosine; dAMP; dGDP; dGMP; Urate; Xanthine; Guanosine; Allantoate; Deoxyadenosine; 3',5'-Cyclic AMP; (S)-Ureidoglycolate; alpha-D-Ribose 1-phosphate; Xanthosine 5'-phosphate; XTP; Oxalureate; 3',5'-Cyclic GMP; Guanosine 3',5'-bis(diphosphate); P1,P4-Bis(5'-adenosyl)tetraphosphate; P1,P4-Bis(5'-guanosyl) tetraphosphate; dIDP; dITP; 3'-AMP; Oxamate; Xanthosine; (S)-Ureidoglycine; (R)(-)-Allantoin; (S)-Allantoin; 2',3'-Cyclic AMP; N-Formiminoglycine; 5-Phosphoribosylamine; Aminoimidazole ribotide; Adenosine tetraphosphate; Inosine 5'-tetraphosphate; N6-(1,2-Dicarboxyethyl)-AMP; 5'-Phosphoribosylglycinamide; 5-Amino-4-imidazolecarboxyamide; 5'-Phosphoribosyl-N-formylglycinamide; P1,P4-Bis(5'-xanthosyl) tetraphosphate; Guanosine 3'-diphosphate 5'-triphosphate; 2-(Formamido)-N1-(5'-phosphoribosyl)acetamidine; 1-(5'-Phosphoribosyl)-5-amino-4-imidazolecarboxamide; 1-(5'-Phosphoribosyl)-5-formamido-4-imidazolecarboxamide; 1-(5-Phospho-D-ribosyl)-5-amino-4-imidazolecarboxylate; 1-(5'-Phosphoribosyl)-5-amino-4-(N-succinocarboxamide)-imidazole; 5-Aminoimidazole; Deoxyinosine; Urate-3-ribonucleoside; 5-Ureido-4-imidazole carboxylate; 5-Amino-4-imidazole carboxylate; Acetyl adenylate; Guanosine 3'-phosphate; 2',3'-Cyclic GMP; Imidazolone; 2'-Deoxyinosine 5'-phosphate; P1,P3-Bis(5'-adenosyl) triphosphate; 5'-Benzoylphosphoadenosine; 5'-Butyrylphosphoinosine; 5-Hydroxyisourate; 5-Hydroxy-2-oxo-4-ureido-2,5-dihydro-1H-imidazole-5-carboxylate; 5-Carboxyamino-1-(5-phospho-D-ribosyl)imidazole; N6-Succino-2-amino-2'-deoxyadenylate; dZMP; dZDP; dZTP; 8-Hydroxyadenine; 2,8-Dihydroxyadenine

Name of this pathway: Purine metabolism - Burkholderia contaminans
KEGG pathway bcon00230
Class: Metabolism > Nucleotide metabolism

## Modules complete in this genome
* De novo purine biosynthesis, PRPP + glutamine => IMP (M00048)
* Adenine ribonucleotide biosynthesis, IMP => ADP,ATP (M00049)
* Guanine ribonucleotide biosynthesis, IMP => GDP,GTP (M00050)
* Deoxyribonucleotide biosynthesis, ADP/GDP/CDP/UDP => dATP/dGTP/dCTP/dUTP (M00053)
* PRPP biosynthesis, ribose-5P => PRPP (M00005)
* Guanine ribonucleotide degradation, GMP => Urate (M00959)
* Adenine ribonucleotide degradation, AMP => Urate (M00958)

## Related pathways
* Pentose phosphate pathway; Arginine biosynthesis; Alanine, aspartate and glutamate metabolism; Glycine, serine and threonine metabolism; Histidine metabolism; Glyoxylate and dicarboxylate metabolism; Thiamine metabolism; Riboflavin metabolism; Folate biosynthesis
